Lipoprotein biosynthesis (diacylglyceryl transfer) in Vibrio cincinnatiensis DSM 19608

Class: Protein modification. Proteins placed by automatic annotation (unreviewed entries).

Member: phosphatidylglycerol--prolipoprotein diacylglyceryl transferase (EC 2.5.1.145). Genes: lgt (SAMN02745782_01729, A0A1T4PGD1)
  L-cysteinyl-[prolipoprotein] + a 1,2-diacyl-sn-glycero-3-phospho-(1'-sn-glycerol) = an S-1,2-diacyl-sn-glyceryl-L-cysteinyl-[prolipoprotein] + sn-glycerol 1-phosphate + H(+) [RHEA:56712]
